Organism: Phyllostachys edulis
Source: MapMan bin assignment (PLAZA 5.0)

Genes assigned to this bin (1):
- PH02Gene45971

MapMan bin: RNA processing > RNA modification > thiolation > CTU1-URM1 pathway > sulfur carrier protein (URM1)
Identifier: 16.5.5.1.2
Parent bin: RNA processing > RNA modification > thiolation > CTU1-URM1 pathway
